Organism: Malus domestica
Source: MapMan bin assignment (PLAZA 5.0)

Genes assigned to this bin (4):
MD05G1238800, MD10G1216900, MD13G1214000, MD16G1219000

MapMan bin: Lipid metabolism > fatty acid biosynthesis > citrate shuttle > cytosolic NAD-dependent malate dehydrogenase
Identifier: 5.1.1.3
Parent bin: Lipid metabolism > fatty acid biosynthesis > citrate shuttle
